LPS lipid A biosynthesis in Spiribacter salinus M19-40

Class: Bacterial outer membrane biogenesis. Proteins placed by automatic annotation (unreviewed entries).

Member: glucosamine-1-phosphate N-acetyltransferase (EC 2.3.1.157); UDP-N-acetylglucosamine diphosphorylase (EC 2.7.7.23). Genes: glmU (SPISAL_08365, R4VMY0)
  alpha-D-glucosamine 1-phosphate + acetyl-CoA = N-acetyl-alpha-D-glucosamine 1-phosphate + CoA + H(+) [RHEA:13725]
  N-acetyl-alpha-D-glucosamine 1-phosphate + UTP + H(+) = UDP-N-acetyl-alpha-D-glucosamine + diphosphate [RHEA:13509]
Member: UDP-3-O-(3-hydroxymyristoyl)glucosamine N-acyltransferase (EC 2.3.1.191). Genes: lpxD (SPISAL_04450, R4V4V4)
  a UDP-3-O-[(3R)-3-hydroxyacyl]-alpha-D-glucosamine + a (3R)-hydroxyacyl-[ACP] = a UDP-2-N,3-O-bis[(3R)-3-hydroxyacyl]-alpha-D-glucosamine + holo-[ACP] + H(+) [RHEA:53836]
Member: lipid-A-disaccharide synthase (EC 2.4.1.182). Genes: lpxB (SPISAL_04435, R4VFF2)
  a lipid X + a UDP-2-N,3-O-bis[(3R)-3-hydroxyacyl]-alpha-D-glucosamine = a lipid A disaccharide + UDP + H(+) [RHEA:67828]
